EMBL GEMs Amycolatopsis benzoatilytica AK 16 65: Histidine metabolism
Organism: Amycolatopsis benzoatilytica AK 16 65
16 reactions and 20 genes.
The model file names no subsystems; reactions are grouped by the subsystem or pathway that their identifiers have in BiGG, VMH, KEGG or MetaCyc, so a group may be only a fragment of its pathway.

- Allantoate + H2O <=> (-)-Ureidoglycolate + Urea in the cytosol. Allantoate amidinohydrolase  reversible (EC 3.5.3.4), encoded by WP_020661684.1.
- ATP + Alpha-D-Ribose 5-phosphate <=> AMP + H+ + 5-Phospho-alpha-D-ribose 1-diphosphate in the cytosol. Phosphoribosylpyrophosphate synthetase (EC 2.7.6.1), encoded by WP_020664742.1 or WP_027927859.1.
- ATP + 5-Phospho-alpha-D-ribose 1-diphosphate => Diphosphate + 1-(5-Phosphoribosyl)-ATP in the cytosol. ATP phosphoribosyltransferase (EC 2.4.2.17), encoded by WP_020659743.1.
- H2O + 1-(5-Phosphoribosyl)-ATP => H+ + Diphosphate + 1-(5-Phosphoribosyl)-AMP in the cytosol. Phosphoribosyl-ATP pyrophosphatase (EC 3.6.1.31), encoded by WP_027927607.1.
- H2O + 1-(5-Phosphoribosyl)-AMP => 1-(5-Phosphoribosyl)-5-[(5-phosphoribosylamino)methylideneamino]imidazole-4-carboxamide in the cytosol. Phosphoribosyl-AMP cyclohydrolase (EC 3.5.4.19), encoded by WP_020657716.1.
- 1-(5-Phosphoribosyl)-5-[(5-phosphoribosylamino)methylideneamino]imidazole-4-carboxamide <=> 5-[(5-phospho-1-deoxyribulos-1-ylamino)methylideneamino]-1-(5-phosphoribosyl)imidazole-4-carboxamide in the cytosol. 1-(5-phosphoribosyl)-5-[(5-phosphoribosylamino)methylideneamino)imidazole-4-carboxamide isomerase (EC 5.3.1.16), encoded by WP_027927305.1.
- L-Glutamine + 5-[(5-phospho-1-deoxyribulos-1-ylamino)methylideneamino]-1-(5-phosphoribosyl)imidazole-4-carboxamide => 5-Amino-1-(5-Phospho-D-ribosyl)imidazole-4-carboxamide + D-erythro-1-(Imidazol-4-yl)glycerol 3-phosphate + L-Glutamate + H+ in the cytosol. Imidazole-glycerol-3-phosphate synthase (EC 4.1.3.-), encoded by WP_020657715.1.
- D-erythro-1-(Imidazol-4-yl)glycerol 3-phosphate => H2O + 3-(Imidazol-4-yl)-2-oxopropyl phosphate in the cytosol. Imidazoleglycerol-phosphate dehydratase (EC 4.2.1.19), encoded by WP_020657696.1.
- L-Glutamate + 3-(Imidazol-4-yl)-2-oxopropyl phosphate => 2-Oxoglutarate + L-Histidinol phosphate in the cytosol. Histidinol-phosphate transaminase (EC 2.6.1.9), encoded by WP_020657695.1 or WP_020661320.1 or WP_020663319.1.
- H2O + L-Histidinol phosphate => L-Histidinol + Phosphate in the cytosol. Histidinol-phosphatase (EC 3.1.3.15), encoded by WP_020659533.1 or WP_027928056.1.
- H2O + L-Histidinol + 2 Nicotinamide adenine dinucleotide => 3 H+ + L-Histidine + 2 Nicotinamide adenine dinucleotide - reduced in the cytosol. Histidinol dehydrogenase (EC 1.1.1.23), encoded by WP_020657694.1.
- L-Histidine => Ammonium + Urocanate in the cytosol. Histidase r (EC 4.3.1.3), encoded by WP_020662268.1 or WP_084469920.1.
- H2O + Urocanate => 4-Imidazolone-5-propanoate in the cytosol. Urocanase (EC 4.2.1.49), encoded by WP_020662267.1.
- H2O + 4-Imidazolone-5-propanoate => H+ + N-Formimidoyl-L-glutamate in the cytosol. Imidazolonepropionase (EC 3.5.2.7), encoded by WP_020662264.1.
- 2 H+ + H2O + N-Formimidoyl-L-glutamate => Ammonia + N-Formyl-L-glutamate in the cytosol. FORGLUIH (EC 3.5.3.13), encoded by WP_020662265.1.
- H2O + N-Formyl-L-glutamate => Formate + L-Glutamate + 2 H+ in the cytosol. N-Formyl-L-glutamate amidohydrolase (EC 3.5.1.68), no gene assigned.